NADH dehydrogenase in Ignisphaera aggregans DSM 17230

Genome GCA_000145985.1 (Crenarchaeota); 2 of 15 orthologous groups present.

- NuoH, NADH:ubiquinone oxidoreductase subunit 1 (chain H) (COG1005; EC 7.1.1.2): Igag_1902 (ADM28695.1, 329 aa)
  a ubiquinone + NADH + 5 H(+)(in) = a ubiquinol + NAD(+) + 4 H(+)(out)
- NuoI, Formate hydrogenlyase subunit 6/NADH:ubiquinone oxidoreductase 23 kD subunit (chain I) (COG1143; EC 7.1.1.2): Igag_1911 (ADM28704.1, 127 aa)
  a ubiquinone + NADH + 5 H(+)(in) = a ubiquinol + NAD(+) + 4 H(+)(out)
Not found in this genome: NuoB (COG0377), NuoD (COG0649), NuoK (COG0713), NuoA (COG0838), NuoJ (COG0839), NuoC (COG0852), NuoN (COG1007), NuoM (COG1008), NuoL (COG1009), NuoG (COG1034), NuoF (COG1894), NuoE (COG1905), NDUFA12 (COG3761)
